A KEGG organism pathway
Organism: Anaerotruncus colihominis (Prokaryotes > Bacteria > Clostridia > Anaerotruncus)
Genes are placed on KEGG's reference pathway by orthology. The organism may not use every step.

[Reaction sequence 1 (genes listed for only part of it)]
1. Malonyl-[acyl-carrier protein] => Malonyl-[acp] methyl ester. Reaction R09543. No gene is listed for this step.
2. Malonyl-[acp] methyl ester => 3-Ketoglutaryl-[acp] methyl ester. Malonyl-[acp] methyl ester + Malonyl-[acyl-carrier protein] <=> 3-Ketoglutaryl-[acp] methyl ester + CO2 + Acyl-carrier protein (R10115, EC 2.3.1.179). Catalysed by 3-oxoacyl-[acyl-carrier-protein] synthase II: fabF (K5I23_07780).
3. 3-Ketoglutaryl-[acp] methyl ester => 3-Hydroxyglutaryl-[acp] methyl ester. 3-Ketoglutaryl-[acp] methyl ester + NADPH + H+ <=> 3-Hydroxyglutaryl-[acp] methyl ester + NADP+ (R10116, EC 1.1.1.100). Catalysed by 3-oxoacyl-[acyl-carrier protein] reductase: fabG (K5I23_12270), fabG (K5I23_07775).
4. 3-Hydroxyglutaryl-[acp] methyl ester => Enoylglutaryl-[acp] methyl ester. 3-Hydroxyglutaryl-[acp] methyl ester <=> Enoylglutaryl-[acp] methyl ester + H2O (R10117, EC 4.2.1.59). Catalysed by 3-hydroxyacyl-[acyl-carrier-protein] dehydratase: fabZ (K5I23_07785).
5. Enoylglutaryl-[acp] methyl ester => Glutaryl-[acp] methyl ester. Reaction R10118. No gene is listed for this step.
6. Glutaryl-[acp] methyl ester => 3-Ketopimeloyl-[acp] methyl ester. Glutaryl-[acp] methyl ester + Malonyl-[acyl-carrier protein] <=> 3-Ketopimeloyl-[acp] methyl ester + CO2 + Acyl-carrier protein (R10119, EC 2.3.1.179). Catalysed by 3-oxoacyl-[acyl-carrier-protein] synthase II: fabF.
7. 3-Ketopimeloyl-[acp] methyl ester => 3-Hydroxypimeloyl-[acp] methyl ester. 3-Ketopimeloyl-[acp] methyl ester + NADPH + H+ <=> 3-Hydroxypimeloyl-[acp] methyl ester + NADP+ (R10120, EC 1.1.1.100). Catalysed by 3-oxoacyl-[acyl-carrier protein] reductase: fabG.
8. 3-Hydroxypimeloyl-[acp] methyl ester => Enoylpimeloyl-[acp] methyl ester. 3-Hydroxypimeloyl-[acp] methyl ester <=> Enoylpimeloyl-[acp] methyl ester + H2O (R10121, EC 4.2.1.59). Catalysed by 3-hydroxyacyl-[acyl-carrier-protein] dehydratase: fabZ.
9. Enoylpimeloyl-[acp] methyl ester => Pimeloyl-[acyl-carrier protein] methyl ester. Reaction R10122. No gene is listed for this step.
10. Pimeloyl-[acyl-carrier protein] methyl ester => Pimeloyl-[acyl-carrier protein]. Reaction R09725. No gene is listed for this step.

[Further reactions]
Dethiobiotin => Biotin. Dethiobiotin + Sulfur donor + 2 S-Adenosyl-L-methionine + 2 e- + 2 H+ <=> Biotin + 2 L-Methionine + 2 5'-Deoxyadenosine (R01078, EC 2.8.1.6). Catalysed by biotin synthase: hydE (K5I23_01165).
Biotin => Biotinyl-5'-AMP. ATP + Biotin <=> Diphosphate + Biotinyl-5'-AMP (R01074, EC 6.3.4.15). Catalysed by BirA family transcriptional regulator, biotin operon repressor / biotin---[acetyl-CoA-carboxylase] ligase: K5I23_15870.
Biotinyl-5'-AMP => Holo-[carboxylase]. Biotinyl-5'-AMP + Apo-[carboxylase] <=> AMP + Holo-[carboxylase] (R05145, EC 6.3.4.15). Catalysed by BirA family transcriptional regulator, biotin operon repressor / biotin---[acetyl-CoA-carboxylase] ligase: K5I23_15870.

The pathway described above: Biotin metabolism - Anaerotruncus colihominis
KEGG pathway acol00780
Class: Metabolism > Metabolism of cofactors and vitamins
